# Other types of O-glycan biosynthesis - Tomitella fengzijianii
KEGG pathway toy00514
Organism: Tomitella fengzijianii (Prokaryotes > Bacteria > Actinomycetota > Tomitella)
Derived from the reference map by orthology, which does not show that the pathway is active here.
Class: Metabolism > Glycan biosynthesis and metabolism

Reactions:
* Dolichyl phosphate D-mannose + [Protein]-L-serine <=> Dolichyl phosphate + G13027 (R07620, EC 2.4.1.109). Catalysed by dolichyl-phosphate-mannose-protein mannosyltransferase: FO059_06535.
